Organism: Salix purpurea
Source: PlantRegMap
Method: promoter scan with the factor's binding motif, no further support

Genes with the motif in their promoter (582):
SapurV1A.0114s0350 SapurV1A.0095s0200 SapurV1A.3480s0020 SapurV1A.0051s0280 SapurV1A.0140s0460 SapurV1A.0138s0090 SapurV1A.1085s0020 SapurV1A.0262s0270 SapurV1A.3202s0010 SapurV1A.0044s0100 SapurV1A.0214s0330 SapurV1A.0566s0210 SapurV1A.0298s0280 SapurV1A.1156s0160 SapurV1A.0315s0110 SapurV1A.1809s0010 SapurV1A.0707s0140 SapurV1A.1009s0030 SapurV1A.0952s0080 SapurV1A.1438s0030 SapurV1A.1121s0050 SapurV1A.0947s0080 SapurV1A.0393s0230 SapurV1A.0036s0490 SapurV1A.0188s0090
SapurV1A.3218s0010 SapurV1A.0045s0030 SapurV1A.1380s0010 SapurV1A.1899s0010 SapurV1A.0729s0210 SapurV1A.1568s0080 SapurV1A.0214s0370 SapurV1A.1443s0050 SapurV1A.0181s0140 SapurV1A.0053s0120 SapurV1A.1249s0090 SapurV1A.0583s0070 SapurV1A.1159s0040 SapurV1A.0017s0120 SapurV1A.0040s0320 SapurV1A.0686s0020 SapurV1A.0588s0110 SapurV1A.0237s0140 SapurV1A.0131s0230 SapurV1A.2985s0010 SapurV1A.0123s0180 SapurV1A.0489s0030 SapurV1A.0472s0220 SapurV1A.0561s0130 SapurV1A.2495s0030
SapurV1A.0093s0110 SapurV1A.2303s0010 SapurV1A.0637s0020 SapurV1A.0177s0390 SapurV1A.0354s0110 SapurV1A.0772s0070 SapurV1A.1176s0060 SapurV1A.0557s0030 SapurV1A.0017s0590 SapurV1A.0001s1780 SapurV1A.4461s0010 SapurV1A.1030s0140 SapurV1A.0964s0020 SapurV1A.1319s0020 SapurV1A.0213s0190 SapurV1A.5191s0010 SapurV1A.0096s0200 SapurV1A.0417s0080 SapurV1A.1991s0030 SapurV1A.0559s0300 SapurV1A.2738s0010 SapurV1A.0316s0300 SapurV1A.1245s0040 SapurV1A.0066s0590 SapurV1A.0457s0120
SapurV1A.0593s0210 SapurV1A.0070s0220 SapurV1A.0001s1770 SapurV1A.0044s0390 SapurV1A.1253s0020 SapurV1A.0056s0060 SapurV1A.0214s0110 SapurV1A.0025s0580 SapurV1A.0878s0200 SapurV1A.0009s0570 SapurV1A.0961s0060 SapurV1A.0050s0250 SapurV1A.0597s0150 SapurV1A.1230s0030 SapurV1A.0105s0220 SapurV1A.0033s0710 SapurV1A.0339s0070 SapurV1A.0283s0180 SapurV1A.2833s0030 SapurV1A.2234s0030 SapurV1A.0069s0120 SapurV1A.0065s0080 SapurV1A.0215s0230 SapurV1A.3074s0020 SapurV1A.0645s0030
SapurV1A.0356s0140 SapurV1A.0833s0060 SapurV1A.0939s0050 SapurV1A.0730s0060 SapurV1A.0239s0140 SapurV1A.0216s0060 SapurV1A.0038s0030 SapurV1A.0064s0250 SapurV1A.0434s0030 SapurV1A.8654s0010 SapurV1A.0066s0460 SapurV1A.0649s0030 SapurV1A.0629s0020 SapurV1A.0465s0240 SapurV1A.0545s0080 SapurV1A.0762s0100 SapurV1A.0433s0250 SapurV1A.4741s0010 SapurV1A.0307s0080 SapurV1A.0081s0350 SapurV1A.0100s0270 SapurV1A.0057s0630 SapurV1A.0611s0120 SapurV1A.9202s0010 SapurV1A.0019s0540
SapurV1A.2649s0020 SapurV1A.0124s0290 SapurV1A.0726s0100 SapurV1A.0023s0410 SapurV1A.0916s0090 SapurV1A.0167s0060 SapurV1A.0171s0350 SapurV1A.0003s0660 SapurV1A.0212s0200 SapurV1A.2362s0010 SapurV1A.0086s0220 SapurV1A.0542s0190 SapurV1A.0271s0140 SapurV1A.0184s0040 SapurV1A.0483s0020 SapurV1A.0886s0050 SapurV1A.1286s0050 SapurV1A.0068s0140 SapurV1A.0064s0470 SapurV1A.0093s0030 SapurV1A.0251s0210 SapurV1A.1079s0070 SapurV1A.0860s0180 SapurV1A.0607s0090 SapurV1A.1532s0050
SapurV1A.1054s0010 SapurV1A.0511s0150 SapurV1A.1548s0010 SapurV1A.1325s0020 SapurV1A.0129s0360 SapurV1A.0649s0040 SapurV1A.0101s0300 SapurV1A.1193s0020 SapurV1A.0038s0780 SapurV1A.0641s0100 SapurV1A.0332s0200 SapurV1A.0070s0510 SapurV1A.0200s0320 SapurV1A.0554s0030 SapurV1A.2868s0010 SapurV1A.0871s0040 SapurV1A.0524s0200 SapurV1A.0191s0130 SapurV1A.0268s0360 SapurV1A.0001s1850 SapurV1A.0309s0240 SapurV1A.0007s1170 SapurV1A.0071s0050 SapurV1A.1162s0010 SapurV1A.0631s0090
SapurV1A.0797s0120 SapurV1A.0677s0050 SapurV1A.1179s0020 SapurV1A.2182s0010 SapurV1A.0059s0660 SapurV1A.0678s0140 SapurV1A.0066s0600 SapurV1A.0007s0710 SapurV1A.0594s0040 SapurV1A.1776s0030 SapurV1A.0114s0150 SapurV1A.0092s0220 SapurV1A.0025s0910 SapurV1A.0130s0270 SapurV1A.0162s0040 SapurV1A.0085s0230 SapurV1A.5107s0020 SapurV1A.0335s0080 SapurV1A.1457s0060 SapurV1A.0149s0520 SapurV1A.0878s0030 SapurV1A.0214s0240 SapurV1A.0404s0290 SapurV1A.1135s0080 SapurV1A.0777s0110
SapurV1A.1991s0010 SapurV1A.1121s0040 SapurV1A.0333s0170 SapurV1A.0037s0500 SapurV1A.0472s0090 SapurV1A.0046s0210 SapurV1A.1083s0170 SapurV1A.0538s0090 SapurV1A.0689s0090 SapurV1A.0052s0510 SapurV1A.0804s0020 SapurV1A.0059s0340 SapurV1A.0066s0570 SapurV1A.0089s0290 SapurV1A.0312s0260 SapurV1A.0701s0140 SapurV1A.0574s0110 SapurV1A.0943s0080 SapurV1A.1613s0020 SapurV1A.0337s0130 SapurV1A.0593s0100 SapurV1A.1110s0060 SapurV1A.0327s0240 SapurV1A.1835s0020 SapurV1A.0058s0510
SapurV1A.0390s0270 SapurV1A.0553s0030 SapurV1A.0878s0140 SapurV1A.0085s0040 SapurV1A.0464s0250 SapurV1A.0247s0080 SapurV1A.0459s0230 SapurV1A.0720s0190 SapurV1A.0582s0100 SapurV1A.0923s0060 SapurV1A.2368s0060 SapurV1A.2443s0010 SapurV1A.0032s0680 SapurV1A.0928s0150 SapurV1A.0434s0010 SapurV1A.0791s0090 SapurV1A.0637s0190 SapurV1A.0359s0360 SapurV1A.0357s0110 SapurV1A.0477s0170 SapurV1A.0391s0280 SapurV1A.0079s0010 SapurV1A.3069s0020 SapurV1A.0231s0140 SapurV1A.2550s0010
SapurV1A.0266s0360 SapurV1A.0610s0120 SapurV1A.0603s0020 SapurV1A.0520s0060 SapurV1A.0512s0050 SapurV1A.1538s0010 SapurV1A.0585s0040 SapurV1A.0178s0080 SapurV1A.1208s0020 SapurV1A.1135s0040 SapurV1A.0802s0220 SapurV1A.0315s0160 SapurV1A.0919s0130 SapurV1A.0007s0660 SapurV1A.0017s0040 SapurV1A.1292s0040 SapurV1A.0011s0780 SapurV1A.2609s0010 SapurV1A.0045s0540 SapurV1A.0034s0590 SapurV1A.0695s0040 SapurV1A.4606s0010 SapurV1A.0929s0020 SapurV1A.0298s0050 SapurV1A.0527s0250
SapurV1A.0314s0250 SapurV1A.0764s0030 SapurV1A.0078s0350 SapurV1A.0007s0130 SapurV1A.0420s0050 SapurV1A.6413s0010 SapurV1A.9120s0010 SapurV1A.0252s0090 SapurV1A.1355s0040 SapurV1A.0896s0120 SapurV1A.0699s0150 SapurV1A.0199s0030 SapurV1A.0378s0110 SapurV1A.0014s0260 SapurV1A.0818s0080 SapurV1A.0008s0400 SapurV1A.6502s0010 SapurV1A.8224s0010 SapurV1A.0612s0110 SapurV1A.0502s0170 SapurV1A.0835s0160 SapurV1A.0284s0040 SapurV1A.1531s0050 SapurV1A.0445s0210 SapurV1A.0403s0060
SapurV1A.0472s0210 SapurV1A.6335s0010 SapurV1A.0450s0170 SapurV1A.0742s0110 SapurV1A.0041s0470 SapurV1A.0205s0230 SapurV1A.8642s0010 SapurV1A.1353s0030 SapurV1A.0008s0870 SapurV1A.1450s0090 SapurV1A.3948s0010 SapurV1A.0330s0200 SapurV1A.0053s0610 SapurV1A.4143s0010 SapurV1A.0063s0630 SapurV1A.1568s0090 SapurV1A.2304s0030 SapurV1A.0229s0290 SapurV1A.0140s0440 SapurV1A.0125s0040 SapurV1A.0160s0260 SapurV1A.0174s0210 SapurV1A.0945s0080 SapurV1A.0036s0740 SapurV1A.3326s0010
SapurV1A.1013s0010 SapurV1A.0113s0090 SapurV1A.0065s0040 SapurV1A.0609s0150 SapurV1A.0314s0270 SapurV1A.2535s0020 SapurV1A.0447s0060 SapurV1A.1412s0110 SapurV1A.1157s0020 SapurV1A.0423s0230 SapurV1A.0282s0280 SapurV1A.1003s0080 SapurV1A.0788s0210 SapurV1A.0216s0210 SapurV1A.0678s0120 SapurV1A.0303s0080 SapurV1A.0678s0110 SapurV1A.1186s0080 SapurV1A.2495s0020 SapurV1A.1214s0010 SapurV1A.0655s0060 SapurV1A.4093s0020 SapurV1A.0209s0310 SapurV1A.0015s0050 SapurV1A.0517s0080
SapurV1A.0199s0020 SapurV1A.0221s0230 SapurV1A.0141s0300 SapurV1A.1078s0040 SapurV1A.0001s1670 SapurV1A.0308s0210 SapurV1A.0594s0130 SapurV1A.1461s0070 SapurV1A.0579s0150 SapurV1A.0024s0150 SapurV1A.0520s0020 SapurV1A.0001s2550 SapurV1A.0081s0370 SapurV1A.0699s0080 SapurV1A.0082s0260 SapurV1A.2247s0040 SapurV1A.0453s0110 SapurV1A.2549s0030 SapurV1A.0007s0690 SapurV1A.0306s0020 SapurV1A.0085s0060 SapurV1A.0271s0010 SapurV1A.1910s0030 SapurV1A.0842s0170 SapurV1A.0100s0130
SapurV1A.1232s0090 SapurV1A.0130s0210 SapurV1A.1412s0100 SapurV1A.3068s0020 SapurV1A.1258s0020 SapurV1A.2123s0020 SapurV1A.4157s0010 SapurV1A.0176s0260 SapurV1A.0445s0200 SapurV1A.0140s0190 SapurV1A.0111s0300 SapurV1A.1041s0030 SapurV1A.1387s0020 SapurV1A.0035s0910 SapurV1A.0731s0060 SapurV1A.1426s0010 SapurV1A.1238s0080 SapurV1A.0056s0020 SapurV1A.0555s0170 SapurV1A.0232s0130 SapurV1A.0243s0400 SapurV1A.1440s0080 SapurV1A.0975s0070 SapurV1A.1003s0030 SapurV1A.0011s0730
SapurV1A.0677s0030 SapurV1A.1383s0040 SapurV1A.0029s0830 SapurV1A.0971s0100 SapurV1A.0668s0120 SapurV1A.0637s0200 SapurV1A.2952s0030 SapurV1A.0077s0430 SapurV1A.2423s0010 SapurV1A.0252s0410 SapurV1A.0678s0070 SapurV1A.0219s0140 SapurV1A.0407s0060 SapurV1A.0517s0150 SapurV1A.0433s0110 SapurV1A.3211s0010 SapurV1A.1351s0050 SapurV1A.0292s0240 SapurV1A.0001s2390 SapurV1A.1131s0080 SapurV1A.0079s0130 SapurV1A.1082s0070 SapurV1A.1210s0010 SapurV1A.1549s0090 SapurV1A.0044s0220
SapurV1A.1018s0130 SapurV1A.0027s0780 SapurV1A.1656s0050 SapurV1A.1032s0040 SapurV1A.0346s0070 SapurV1A.0124s0220 SapurV1A.3626s0010 SapurV1A.0321s0050 SapurV1A.0134s0340 SapurV1A.1267s0040 SapurV1A.0308s0240 SapurV1A.0686s0110 SapurV1A.0199s0220 SapurV1A.0255s0270 SapurV1A.0593s0160 SapurV1A.0052s0720 SapurV1A.0633s0020 SapurV1A.0810s0090 SapurV1A.2173s0020 SapurV1A.1162s0020 SapurV1A.0065s0060 SapurV1A.0429s0250 SapurV1A.1156s0140 SapurV1A.0722s0110 SapurV1A.0001s1840
SapurV1A.0879s0090 SapurV1A.3127s0020 SapurV1A.0051s0500 SapurV1A.2399s0010 SapurV1A.0001s0560 SapurV1A.4234s0010 SapurV1A.0575s0030 SapurV1A.0862s0250 SapurV1A.1773s0040 SapurV1A.0500s0250 SapurV1A.0609s0170 SapurV1A.0771s0060 SapurV1A.3773s0010 SapurV1A.1685s0050 SapurV1A.0095s0190 SapurV1A.1948s0020 SapurV1A.0541s0040 SapurV1A.0013s0130 SapurV1A.2071s0010 SapurV1A.1082s0020 SapurV1A.1578s0030 SapurV1A.0057s0420 SapurV1A.0180s0210 SapurV1A.0330s0190 SapurV1A.0636s0060
SapurV1A.0257s0040 SapurV1A.0196s0070 SapurV1A.0626s0220 SapurV1A.0071s0520 SapurV1A.0086s0150 SapurV1A.4381s0020 SapurV1A.2332s0030 SapurV1A.0399s0030 SapurV1A.2399s0020 SapurV1A.0316s0310 SapurV1A.0493s0280 SapurV1A.0013s0410 SapurV1A.0017s0840 SapurV1A.0373s0070 SapurV1A.1176s0140 SapurV1A.0202s0450 SapurV1A.0247s0160 SapurV1A.0312s0190 SapurV1A.0483s0010 SapurV1A.0281s0020 SapurV1A.1209s0020 SapurV1A.0016s1180 SapurV1A.1655s0010 SapurV1A.0019s0830 SapurV1A.0086s0510
SapurV1A.1301s0020 SapurV1A.0054s0600 SapurV1A.3209s0020 SapurV1A.0261s0120 SapurV1A.0816s0070 SapurV1A.0345s0100 SapurV1A.0774s0070 SapurV1A.1773s0030 SapurV1A.1355s0130 SapurV1A.0391s0090 SapurV1A.0053s0020 SapurV1A.0418s0350 SapurV1A.0034s0160 SapurV1A.0357s0010 SapurV1A.0189s0100 SapurV1A.1740s0010 SapurV1A.0034s0540 SapurV1A.1388s0050 SapurV1A.0007s1070 SapurV1A.0411s0300 SapurV1A.0003s0860 SapurV1A.0021s0680 SapurV1A.2247s0030 SapurV1A.0041s0480 SapurV1A.0085s0490
SapurV1A.1656s0030 SapurV1A.0007s0300 SapurV1A.1384s0010 SapurV1A.0709s0140 SapurV1A.0019s0550 SapurV1A.0387s0190 SapurV1A.0108s0090 SapurV1A.1241s0020 SapurV1A.0460s0190 SapurV1A.0167s0020 SapurV1A.0006s0420 SapurV1A.0834s0190 SapurV1A.3418s0020 SapurV1A.2284s0010 SapurV1A.0943s0050 SapurV1A.1230s0010 SapurV1A.0348s0260 SapurV1A.0021s0480 SapurV1A.0081s0170 SapurV1A.0500s0080 SapurV1A.0494s0140 SapurV1A.0159s0210 SapurV1A.0095s0210 SapurV1A.0017s0110 SapurV1A.0078s0150
SapurV1A.0220s0370 SapurV1A.0229s0100 SapurV1A.0657s0090 SapurV1A.1882s0010 SapurV1A.1408s0050 SapurV1A.0066s0310 SapurV1A.0226s0360 SapurV1A.1459s0010 SapurV1A.0168s0310 SapurV1A.3337s0010 SapurV1A.1614s0050 SapurV1A.0798s0010 SapurV1A.2947s0030 SapurV1A.3228s0020 SapurV1A.0014s0590 SapurV1A.0166s0370 SapurV1A.1195s0110 SapurV1A.0071s0040 SapurV1A.0001s0050 SapurV1A.0012s0970 SapurV1A.0569s0140 SapurV1A.5204s0010 SapurV1A.1711s0030 SapurV1A.0186s0240 SapurV1A.0420s0120
SapurV1A.0057s0580 SapurV1A.0421s0110 SapurV1A.0098s0160 SapurV1A.1408s0100 SapurV1A.0011s0700 SapurV1A.0359s0330 SapurV1A.0095s0010

Regulon: SapurV1A.0322s0160 targets
